# Terpenoid backbone biosynthesis - Paraperibacillus esterisolvens
KEGG pathway pest00900
Organism: Paraperibacillus esterisolvens (Prokaryotes > Bacteria > Bacilli > Paraperibacillus)
Derived from the reference map by orthology, which does not show that the pathway is active here.
Only part of this genome's gene assignments is listed here.
Class: Metabolism > Metabolism of terpenoids and polyketides

Terpenoids, also known as isoprenoids, are a large class of natural products consisting of isoprene (C5) units. There are two biosynthetic pathways, the mevalonate pathway and the non-mevalonate pathway or the MEP/DOXP pathway, for the terpenoid building blocks: isopentenyl diphosphate (IPP) and dimethylallyl diphosphate (DMAPP). The action of prenyltransferases then generates higher-order building blocks: geranyl diphosphate (GPP), farsenyl diphosphate (FPP), and geranylgeranyl diphosphate (GGPP), which are the precursors of monoterpenoids (C10), sesquiterpenoids (C15), and diterpenoids (C20), respectively. Condensation of these building blocks gives rise to the precursors of sterols (C30) and carotenoids (C40). The MEP/DOXP pathway is absent in higher animals and fungi, but in green plants the MEP/DOXP and mevalonate pathways co-exist in separate cellular compartments. The MEP/DOXP pathway, operating in the plastids, is responsible for the formation of essential oil monoterpenes and linalyl acetate, some sesquiterpenes, diterpenes, and carotenoids and phytol. The mevalonate pathway, operating in the cytosol, gives rise to triterpenes, sterols, and most sesquiterpenes.

## C5 isoprenoid biosynthesis, non-mevalonate pathway (module M00096, complete in this genome)
1) D-Glyceraldehyde 3-phosphate + Pyruvate <=> 1-Deoxy-D-xylulose 5-phosphate. Pyruvate + D-Glyceraldehyde 3-phosphate <=> 1-Deoxy-D-xylulose 5-phosphate + CO2 (R05636, EC 2.2.1.7). Catalysed by 1-deoxy-D-xylulose-5-phosphate synthase: dxs (V1501_14480).
2) 1-Deoxy-D-xylulose 5-phosphate => 2-C-Methyl-D-erythritol 4-phosphate. 2-C-Methyl-D-erythritol 4-phosphate + NADP+ <=> 1-Deoxy-D-xylulose 5-phosphate + NADPH + H+ (R05688, EC 1.1.1.267). Catalysed by 1-deoxy-D-xylulose-5-phosphate reductoisomerase: dxr (V1501_07550).
3) 2-C-Methyl-D-erythritol 4-phosphate => 4-(Cytidine 5'-diphospho)-2-C-methyl-D-erythritol. Reaction R05633.
4) 4-(Cytidine 5'-diphospho)-2-C-methyl-D-erythritol => 2-Phospho-4-(cytidine 5'-diphospho)-2-C-methyl-D-erythritol. 4-(Cytidine 5'-diphospho)-2-C-methyl-D-erythritol + ATP <=> 2-Phospho-4-(cytidine 5'-diphospho)-2-C-methyl-D-erythritol + ADP (R05634, EC 2.7.1.148). Catalysed by 4-diphosphocytidyl-2-C-methyl-D-erythritol kinase: ispE (V1501_00265).
5) 2-Phospho-4-(cytidine 5'-diphospho)-2-C-methyl-D-erythritol => 2-C-Methyl-D-erythritol 2,4-cyclodiphosphate. 2-Phospho-4-(cytidine 5'-diphospho)-2-C-methyl-D-erythritol <=> 2-C-Methyl-D-erythritol 2,4-cyclodiphosphate + CMP (R05637, EC 4.6.1.12). Catalysed by 2-C-methyl-D-erythritol 2,4-cyclodiphosphate synthase: ispF (V1501_00550).
6) 2-C-Methyl-D-erythritol 2,4-cyclodiphosphate => 1-Hydroxy-2-methyl-2-butenyl 4-diphosphate. 2-C-Methyl-D-erythritol 2,4-cyclodiphosphate + 2 Reduced ferredoxin <=> 1-Hydroxy-2-methyl-2-butenyl 4-diphosphate + H2O + 2 Oxidized ferredoxin (R08689, EC 1.17.7.1). Catalysed by (E)-4-hydroxy-3-methylbut-2-enyl-diphosphate synthase: ispG (V1501_14845). Alternatively: 1-Hydroxy-2-methyl-2-butenyl 4-diphosphate + H2O + Oxidized flavodoxin <=> 2-C-Methyl-D-erythritol 2,4-cyclodiphosphate + Reduced flavodoxin (R10859, EC 1.17.7.3). Catalysed by (E)-4-hydroxy-3-methylbut-2-enyl-diphosphate synthase: ispG.
7) 1-Hydroxy-2-methyl-2-butenyl 4-diphosphate => Isopentenyl diphosphate. Reaction R05884.
8) Isopentenyl diphosphate <=> Dimethylallyl diphosphate (R01123, EC 5.3.3.2). Catalysed by isopentenyl-diphosphate Delta-isomerase: fni (V1501_01050).

## Modules complete in this genome
- C5 isoprenoid biosynthesis, non-mevalonate pathway (M00096)
